Lipopolysaccharide biosynthesis in Janthinobacterium psychrotolerans

Class: Bacterial outer membrane biogenesis. Proteins placed by automatic annotation (unreviewed entries).

Member: 3-deoxy-8-phosphooctulonate synthase (EC 2.5.1.55). Genes: kdsA (ASR47_10019, A0A1A7BSP0)
  D-arabinose 5-phosphate + phosphoenolpyruvate + H2O = 3-deoxy-alpha-D-manno-2-octulosonate-8-phosphate + phosphate [RHEA:14053]
